Organism: Sphaerotilus mobilis. Proteins placed by automatic annotation (unreviewed entries).

Member: apolipoprotein N-acyltransferase (EC 2.3.1.269). Genes: lnt (EV685_1984, A0A4Q7LKZ4)
  N-terminal S-1,2-diacyl-sn-glyceryl-L-cysteinyl-[lipoprotein] + a glycerophospholipid = N-acyl-S-1,2-diacyl-sn-glyceryl-L-cysteinyl-[lipoprotein] + a 2-acyl-sn-glycero-3-phospholipid + H(+) [RHEA:48228]

Pathway: lipoprotein biosynthesis (N-acyl transfer) (protein modification) in Sphaerotilus mobilis.
